Organism: Daucus carota
Source: MapMan bin assignment (PLAZA 5.0)

Genes assigned to this bin (2):
- DCAR_011835
- DCAR_023017

MapMan bin: Cell cycle organisation > mitosis and meiosis > sister chromatid separation > spindle assembly checkpoint machinery > checkpoint protein (MAD3/BUBR1)
Identifier: 13.3.4.5.5
Parent bin: Cell cycle organisation > mitosis and meiosis > sister chromatid separation > spindle assembly checkpoint machinery
